Organism: Carica papaya
Source: MapMan bin assignment (PLAZA 5.0)

Genes assigned to this bin (1):
- Cpa.g.sc3.160

MapMan bin: Secondary metabolism > phenolics > flavonoid biosynthesis > flavones > type-I flavone synthase
Identifier: 9.2.2.4.1
Parent bin: Secondary metabolism > phenolics > flavonoid biosynthesis > flavones
